Glycolysis in Kribbella rubisoli

Class: Carbohydrate degradation. Proteins placed by automatic annotation (unreviewed entries).

Sub-pathway: D-glyceraldehyde 3-phosphate and glycerone phosphate from D-glucose
Step 2 of 4: glucose-6-phosphate isomerase (EC 5.3.1.9). Genes: pgi (EV645_0154, A0A4Q7XL57)
  alpha-D-glucose 6-phosphate = beta-D-fructose 6-phosphate [RHEA:11816]
Step 3 of 4: diphosphate--fructose-6-phosphate 1-phosphotransferase (EC 2.7.1.90). Genes: pfp (EV645_2584, A0A4Q7XAU1)
  beta-D-fructose 6-phosphate + diphosphate = beta-D-fructose 1,6-bisphosphate + phosphate + H(+) [RHEA:13613]
Step 4 of 4: fructose-bisphosphate aldolase (EC 4.1.2.13). Genes: EV645_2389 (A0A4Q7XAC3)
  beta-D-fructose 1,6-bisphosphate = D-glyceraldehyde 3-phosphate + dihydroxyacetone phosphate [RHEA:14729]

Sub-pathway: D-glyceraldehyde 3-phosphate from glycerone phosphate
Step 1 of 1: triose-phosphate isomerase (EC 5.3.1.1). Genes: tpiA (EV645_7083, A0A4Q7WLM7)
  D-glyceraldehyde 3-phosphate = dihydroxyacetone phosphate [RHEA:18585]

Sub-pathway: pyruvate from D-glyceraldehyde 3-phosphate
Step 2 of 5: phosphoglycerate kinase (EC 2.7.2.3). Genes: pgk (EV645_7084, A0A4Q7WMX6)
  (2R)-3-phosphoglycerate + ATP = (2R)-3-phospho-glyceroyl phosphate + ADP [RHEA:14801]
Step 3 of 5: phosphoglycerate mutase (2,3-diphosphoglycerate-dependent) (EC 5.4.2.11); phosphoglycerate mutase (2,3-diphosphoglycerate-independent) (EC 5.4.2.12). Genes: gpmA (EV645_5007, A0A4Q7WVW3)
  (2R)-2-phosphoglycerate = (2R)-3-phosphoglycerate [RHEA:15901]
Step 4 of 5: phosphopyruvate hydratase (EC 4.2.1.11). Genes: eno (EV645_1188, A0A4Q7X8M1)
  (2R)-2-phosphoglycerate = phosphoenolpyruvate + H2O [RHEA:10164]
Step 5 of 5: pyruvate kinase (EC 2.7.1.40). Genes: EV645_8347 (A0A4Q7VXP6)
  pyruvate + ATP = phosphoenolpyruvate + ADP + H(+) [RHEA:18157]
